Organism: Allium sativum
Source: MapMan bin assignment (PLAZA 5.0)

Ferredoxin carrier activities (7):
Asa1G01605 Asa5G05432 Asa1G02728 Asa4G03049 Asa2G01595 Asa4G04648 Asa1G02726

Ferredoxin-NADP reductase (FNR) activity (11):
Asa2G02343, Asa3G04506, Asa4G06536, Asa6G01496, Asa6G01510, Asa6G01951, Asa6G03709, Asa6G06994, Asa7G00626, Asa7G03383, Asa8G01444

MapMan bin: Photosynthesis > photophosphorylation > linear electron flow
Identifier: 1.1.5
Parent bin: Photosynthesis > photophosphorylation
Child terms with annotated genes: Photosynthesis > photophosphorylation > linear electron flow > ferredoxin electron carrier activities (7); Photosynthesis > photophosphorylation > linear electron flow > ferredoxin-NADP reductase (FNR) activity (11)
